# Riboflavin metabolism - Polaribacter vadi
KEGG pathway pob00740
Organism: Polaribacter vadi (Prokaryotes > Bacteria > Bacteroidota > Polaribacter)
Derived from the reference map by orthology, which does not show that the pathway is active here.
Class: Metabolism > Metabolism of cofactors and vitamins

Riboflavin biosynthesis, plants and bacteria, GTP => riboflavin/FMN/FAD (module M00125, partly present)
1) GTP => 2,5-Diamino-6-(5-phospho-D-ribosylamino)pyrimidin-4(3H)-one. GTP + 4 H2O <=> Formate + 2,5-Diamino-6-(5-phospho-D-ribosylamino)pyrimidin-4(3H)-one + 2 Orthophosphate (R00425, EC 3.5.4.25). Catalysed by 3,4-dihydroxy 2-butanone 4-phosphate synthase / GTP cyclohydrolase II: LPB03_01735.
2) 2,5-Diamino-6-(5-phospho-D-ribosylamino)pyrimidin-4(3H)-one => 5-Amino-6-(5'-phosphoribosylamino)uracil. 2,5-Diamino-6-(5-phospho-D-ribosylamino)pyrimidin-4(3H)-one + H2O <=> 5-Amino-6-(5'-phosphoribosylamino)uracil + Ammonia (R03459, EC 3.5.4.26). Catalysed by diaminohydroxyphosphoribosylaminopyrimidine deaminase / 5-amino-6-(5-phosphoribosylamino)uracil reductase: LPB03_16430.
3) 5-Amino-6-(5'-phosphoribosylamino)uracil => 5-Amino-6-(5'-phospho-D-ribitylamino)uracil. 5-Amino-6-(5'-phospho-D-ribitylamino)uracil + NADP+ <=> 5-Amino-6-(5'-phosphoribosylamino)uracil + NADPH + H+ (R03458, EC 1.1.1.193). Catalysed by diaminohydroxyphosphoribosylaminopyrimidine deaminase / 5-amino-6-(5-phosphoribosylamino)uracil reductase: LPB03_16430.
4) 5-Amino-6-(5'-phospho-D-ribitylamino)uracil => 5-Amino-6-(1-D-ribitylamino)uracil. Reaction R07280. No gene is listed for this step.
5) New starting compound: D-Ribulose 5-phosphate => L-3,4-Dihydroxybutan-2-one 4-phosphate. D-Ribulose 5-phosphate <=> L-3,4-Dihydroxybutan-2-one 4-phosphate + Formate (R07281, EC 4.1.99.12). Catalysed by 3,4-dihydroxy 2-butanone 4-phosphate synthase / GTP cyclohydrolase II: LPB03_01735.
6) 5-Amino-6-(1-D-ribitylamino)uracil + L-3,4-Dihydroxybutan-2-one 4-phosphate => 6,7-Dimethyl-8-(D-ribityl)lumazine. 5-Amino-6-(1-D-ribitylamino)uracil + L-3,4-Dihydroxybutan-2-one 4-phosphate <=> 6,7-Dimethyl-8-(D-ribityl)lumazine + 2 H2O + Orthophosphate (R04457, EC 2.5.1.78). Catalysed by 6,7-dimethyl-8-ribityllumazine synthase: LPB03_00905.
7) 6,7-Dimethyl-8-(D-ribityl)lumazine => Riboflavin. 2 6,7-Dimethyl-8-(D-ribityl)lumazine <=> Riboflavin + 5-Amino-6-(1-D-ribitylamino)uracil (R00066, EC 2.5.1.9). Catalysed by riboflavin synthase: LPB03_11725.
8) Riboflavin => FMN. ATP + Riboflavin <=> ADP + FMN (R00549, EC 2.7.1.26). Catalysed by riboflavin kinase / FMN adenylyltransferase: LPB03_11195.
9) FMN => FAD. ATP + FMN <=> Diphosphate + FAD (R00161, EC 2.7.7.2). Catalysed by riboflavin kinase / FMN adenylyltransferase: LPB03_11195.
